Lipoprotein biosynthesis (N-acyl transfer) in Ornithinimicrobium ciconiae

Class: Protein modification. Proteins placed by automatic annotation (unreviewed entries).

Member: apolipoprotein N-acyltransferase (EC 2.3.1.269). Genes: lnt (FNH13_10765, A0A516GFR6)
  N-terminal S-1,2-diacyl-sn-glyceryl-L-cysteinyl-[lipoprotein] + a glycerophospholipid = N-acyl-S-1,2-diacyl-sn-glyceryl-L-cysteinyl-[lipoprotein] + a 2-acyl-sn-glycero-3-phospholipid + H(+) [RHEA:48228]
